# Teichoic acid biosynthesis - Photobacterium damselae subsp. damselae
KEGG pathway pds00552
Organism: Photobacterium damselae subsp. damselae (Prokaryotes > Bacteria > other Gammaproteobacteria > Photobacterium)
Genes are placed on KEGG's reference pathway by orthology. The organism may not use every step.
Class: Metabolism > Glycan biosynthesis and metabolism

Teichoic acids (TAs) are a class of cell surface glycopolymers found in the cell wall of Gram-positive bacteria. They are anionic polymers consisting of glycerol phosphate (GroP) or ribitol phosphate (RboP) repeat units linked by phosphodiester bonds. There are two types of teichoic acids: wall teichoic acid (WTA), which is attached to peptidoglycan by a disaccharide linkage unit, and lipoteichoic acid (LTA), which is attached to the plasma membrane by the Glc-DAG anchor. The repat units of both WTA and LTA may further be modified by glycosyl residues and/or D-alanine esters, generating structural variations.

Reactions
* di-trans,poly-cis-Undecaprenyl diphosphate => di-trans,poly-cis-Undecaprenyl phosphate. di-trans,poly-cis-Undecaprenyl diphosphate + H2O <=> di-trans,poly-cis-Undecaprenyl phosphate + Orthophosphate (R05627, EC 3.6.1.27). Catalysed by undecaprenyl-diphosphatase: CAY62_01385.
* UDP-N-acetyl-D-glucosamine + di-trans,poly-cis-Undecaprenyl phosphate => N-Acetyl-alpha-D-glucosaminyl-diphospho-ditrans,octacis-undecaprenol. UDP-N-acetyl-D-glucosamine + di-trans,poly-cis-Undecaprenyl phosphate <=> N-Acetyl-alpha-D-glucosaminyl-diphospho-ditrans,octacis-undecaprenol + UMP (R12859, EC 2.7.8.33). Catalysed by UDP-GlcNAc:undecaprenyl-phosphate/decaprenyl-phosphate GlcNAc-1-phosphate transferase: CAY62_09915.
